A KEGG organism pathway
Organism: Hippocampus comes (tiger tail seahorse) (Eukaryotes > Animals > Fishes > other Teleostei)
Derived from the reference map by orthology, which does not show that the pathway is active here.

## Interactions and regulation (reference wiring, genes placed by orthology)
  nfs1 activates 109520280 [TST]/109520287 [TST].
  109520280 [TST]/109520287 [TST] activates mocs3.
  ctu1 activates ctu2.
  nfs1 activates mocs3.
  urm1 activates mocs3.
  mocs2 binds mocs3.

## Genes
  109520280: 3-mercaptopyruvate sulfurtransferase-like [K01011; EC 2.8.1.1, 2.8.1.2]
  109520287: 3-mercaptopyruvate sulfurtransferase-like [K01011; EC 2.8.1.1, 2.8.1.2]
  mocs2 (109527904): molybdopterin synthase catalytic subunit [K03635; EC 2.8.1.12]
  nfs1 (109510317): cysteine desulfurase [K04487; EC 2.8.1.7]
  mocs3 (109526092): adenylyltransferase and sulfurtransferase MOCS3 isoform X1 [K11996; EC 2.7.7.80, 2.8.1.11]
  urm1 (109517100): ubiquitin-related modifier 1 [K12161]
  ctu1 (109511659): cytoplasmic tRNA 2-thiolation protein 1 [K14168; EC 2.7.7.-]
  ctu2 (109523213): cytoplasmic tRNA 2-thiolation protein 2 [K14169]

Name of this pathway: Sulfur relay system - Hippocampus comes (tiger tail seahorse)
KEGG pathway hcq04122
Class: Genetic Information Processing > Folding, sorting and degradation

Ubiquitin and ubiquitin-like proteins (Ubls) are signalling messengers that control many cellular functions, such as cell proliferation, apoptosis, and DNA repair. It is suggested that Ub-protein modification evolved from prokaryotic sulfurtransfer systems. Molybdenum cofactor (Moco) and thiamin are sulfur-containing cofactors whose biosynthesis includes a key sulfur transfer step that uses unique sulfur carrier proteins, MoaD and ThiS. Ubiquitin, MoaD, and ThiS are all structurally related proteins whose C-termini are activated through adenylation by homologous E1-like enzymes. s2T biosynthesis may share similar chemistry with Moco and thiamin synthesis. In Saccharomyces cerevisiae, Urm1 and Uba4 function as part of a ubl protein conjugation system, though they have sequence homology to bacterial sulfur-transfer enzymes and the ability to function in sulfur transfer.
